Organism: Streptococcus massiliensis. Proteins placed by automatic annotation (unreviewed entries).

Member: thymidylate synthase (EC 2.1.1.45). Genes: thyA (NCTC13765_00556, A0A380L012)
  dUMP + (6R)-5,10-methylene-5,6,7,8-tetrahydrofolate = 7,8-dihydrofolate + dTMP [RHEA:12104]

Pathway: dTTP biosynthesis (pyrimidine metabolism) in Streptococcus massiliensis.
